EMBL GEMs Clostridium citroniae WAL 17108, a genome-scale metabolic model of Clostridium citroniae WAL 17108: subsystems with one or two reactions
The model file names no subsystems; reactions are grouped by the subsystem or pathway that their identifiers have in BiGG, VMH, KEGG or MetaCyc, so a group may be only a fragment of its pathway.

Benzoate degradation
1. 3-oxoadipyl-CoA thiolase (3OXCOAT), EC 2.3.1.174
   CoA + 3-Oxoadipyl-CoA -> Acetyl-CoA + Succinyl-CoA  (cytosol)
   Genes: WP_007859794.1 or ABID13_RS10915

Urea cycle and metabolism of amino groups
1. 4-Aminobutyraldehyde:NAD+ oxidoreductase (4ABUTD), EC 1.2.1.3
   4-Aminobutanal + H2O + NADP+ -> 4-Aminobutanoate + 2 H+ + NADPH  (cytosol)
   Genes: WP_007862542.1

Nucleotides
1. Adenylate kinase (d form) (ADKd)
   DAMP + DATP <-> 2 DADP  (cytosol)
   Genes: ABID13_RS11215

Thiamine metabolism
1. 4 amino 5 hydroxymethyl 2 methylpyrimidine synthetase (AHMMPS)
   5-amino-1-(5-phospho-D-ribosyl)imidazole + 2 H+ -> 4-Amino-5-hydroxymethyl-2-methylpyrimidine + Glycolaldehyde + Phosphate  (cytosol)
   Genes: WP_007858949.1

Stickland Reaction
1. D-alanine transaminase (ALATA_D), EC 2.6.1.21
   2-Oxoglutarate + D-Alanine <-> D-Glutamate + Pyruvate  (cytosol)
   Genes: WP_007860793.1

Tryptophan metabolism
1. Aldehyde dehydrogenase (indole-3-acetaldehyde, NAD) (ALDD20x), EC 1.2.1.3
   H2O + NAD+ + Indole 3 acetaldehyde -> 2 H+ + NADH + Indole 3 acetate  (cytosol)
2. Tryptophan transaminase (TRPTA), EC 2.6.1.27
   2-Oxoglutarate + L-Tryptophan <-> L-Glutamate + Indolepyruvate  (cytosol)
   Genes: WP_007859197.1 or ABID13_RS11885

Purine metabolism
1. Allantoin transport in via proton symport (ALLTNt2r)
   Allantoin [extracellular space] + H+ [extracellular space] <-> Allantoin [cytosol] + H+ [cytosol]

Glycine, serine and threonine metabolism
1. Betaine-aldehyde dehydrogenase (BETALDHx), EC 1.2.1.8
   Betaine aldehyde + H2O + NAD+ -> Glycine betaine + 2 H+ + NADH  (cytosol)
2. Glycine-cleavage complex (GCCa), EC 1.4.4.2
   Glycine + H+ + Lipoylprotein -> CO2 + S Aminomethyldihydrolipoylprotein  (cytosol)
   Genes: WP_007862333.1 and WP_007862336.1 and gcvH and WP_040416055.1

Coenzymes and prosthetic groups
1. Biotin synthase (BTS_1), EC 2.8.1.6
   Dethiobiotin + 2 Sulfur -> Biotin + H+ + Hydrogen sulfide  (cytosol)

Oxidative Phosphorylation
1. Calcium transport via ABC system (CA2abc), EC 3.6.3.8
   ATP [cytosol] + H2O [cytosol] + Calcium [extracellular space] -> ADP [cytosol] + Calcium [cytosol] + H+ [cytosol] + Phosphate [cytosol]
   Genes: WP_007861856.1
2. Thioredoxin reductase (NADPH) (TRDR), EC 1.8.1.9
   H+ + NADPH + Oxidized thioredoxin -> NADP+ + Reduced thioredoxin  (cytosol)
   Genes: WP_007858852.1 or WP_007861598.1 or trxB

Aromatic Compounds Degradation, Toluene Pathway
1. Catechol 2 3 dioxygenase (CAT23DOX), EC 1.13.11.2
   O2 + Catechol -> 2-Hydroxymuconate semialdehyde  (cytosol)
2. 2 hydroxymuconic semi aldehyde (HMSH), EC 3.7.1.9
   H2O + 2-Hydroxymuconate semialdehyde -> Formate + 2 H+ + 2-Oxopent-4-enoate  (cytosol)

Cellulose Metabolism
1. Cellobiose phosphorylase (CEPA), EC 2.4.1.20
   Phosphate + Cellobiose <-> D-Glucose 1-phosphate + D-Glucose  (cytosol)
   Genes: WP_007861747.1

Other Amino Acid Metabolism
1. Choline dehydrogenase (CHOLD), EC 1.1.1.1
   Choline + NAD+ -> Betaine aldehyde + H+ + NADH  (cytosol)
   Genes: WP_007857997.1 or adhE

Other function
1. Choline dehydrogenase  FAD dependent (CHOLD2), EC 1.1.99.1
   Choline + FAD -> Betaine aldehyde + FADH2  (cytosol)
   Genes: WP_007858746.1

Alternate Carbon and Nitrogen source, Amines and Polyamines Metabolism
1. CHOLINE-SULFATASE-RXN (CHOLSH), EC 3.1.6.6
   H2O + Choline sulfate -> Choline + H+ + Sulfate  (cytosol)
   Genes: WP_007859929.1

Folate biosynthesis
1. Dihydroneopterin aldolase (DHNPA_1)
   Dihydroneopterin -> Glycolaldehyde + 2 Amino 4 hydroxy 6 hydroxymethyl 7 8 dihydropteridine  (cytosol)
2. Dihydropteroate synthase (DHPS)
   4-Aminobenzoate + 2 Amino 4 hydroxy 6 hydroxymethyl 7 8 dihydropteridine -> Dihydropteroate + H2O  (cytosol)

Riboflavin metabolism
1. GTP cyclohydrolase II (GTPCII)
   GTP + 3 H2O -> Formate + 2 H+ + Diphosphate + 2 5 Diamino 6 hydroxy 4 5 phosphoribosylamino pyrimidine  (cytosol)
   Genes: WP_007867214.1
2. Diaminohydroxyphosphoribosylaminopyrimidine deaminase (DHPPDA)
   H+ + H2O + 2 5 Diamino 6 hydroxy 4 5 phosphoribosylamino pyrimidine -> 5-Amino-6-(5'-phosphoribosylamino)uracil + Ammonium  (cytosol)
   Genes: ribD

Polyprenyl Metabolism
1. Decaprenyl synthase (DPPS), EC 2.5.1.91
   Farnesyl diphosphate + 7 Isopentenyl diphosphate -> 7 Diphosphate + All trans Decaprenyl diphosphate  (cytosol)
   Genes: WP_007857988.1
2. Undecaprenyl-diphosphate synthase (UDPDPS)
   Isopentenyl diphosphate + All trans Decaprenyl diphosphate -> Diphosphate + Undecaprenyl diphosphate  (cytosol)
   Genes: WP_007857988.1

Phosphate and sulfur
1. FmnRD dependent monooxygenase  methanesulfonate (FDMO_1)
   Methanesulfonate + O2 + Flavin mononucleotide reduced -> Formaldehyde + FMN + H+ + H2O + Sulfite  (cytosol)

Membrane bioenergetics
1. FMN reductase  NADPH dependent (FMNRy)
   FMN + H+ + NADPH -> NADP+ + Flavin mononucleotide reduced  (cytosol)
   Genes: ABID13_RS07425

Putative Transporters
1. D-galactarte transport via proton symport, reversible (GALCTt2r)
   D-Galactarate [extracellular space] + H+ [extracellular space] <-> D-Galactarate [cytosol] + H+ [cytosol]
2. D-glucarate transport via proton symport, reversible (GLCRt2r)
   D-Glucarate [extracellular space] + H+ [extracellular space] <-> D-Glucarate [cytosol] + H+ [cytosol]

One carbon pool by folate
1. Glycine cleavage complex (GCCb), EC 2.1.2.10
   5,6,7,8-Tetrahydrofolate + S Aminomethyldihydrolipoylprotein -> 5,10-Methylenetetrahydrofolate + Ammonium + Dihydrolipolprotein  (cytosol)
   Genes: WP_007862341.1

Glyoxylate and dicarboxylate metabolism
1. Glycolate oxidase (GLYCTO1), EC 1.1.3.15
   Glycolate + O2 -> Glyoxylate + Hydrogen peroxide  (cytosol)
2. Glyoxylate oxidase (GLXO1)
   Glyoxylate + H2O + NAD+ -> 2 H+ + NADH + Oxalate  (cytosol)
   Genes: WP_007862542.1

Nitrite metabolism
1. Hydroxylamine reductase (HAMR), EC 1.7.99.1
   2 H+ + NADH + Hydroxylamine -> H2O + NAD+ + Ammonium  (cytosol)
   Genes: hcp
2. NTRARz
   Nitrate + Reduced thioredoxin -> H2O + Nitrite + Oxidized thioredoxin  (cytosol)
   Genes: ahpC

Terpenoid backbone biosynthesis
1. Hydroxymethylglutaryl-CoA lyase (HMGL), EC 4.1.3.4
   Hydroxymethylglutaryl CoA -> Acetoacetate + Acetyl-CoA  (cytosol)
   Genes: WP_007863526.1

Laminarine Metabolism
1. Laminaribiase (LMN2)
   H2O + Laminaribiose -> 2 D-Glucose  (cytosol)
   Genes: WP_082197735.1

Photosynthesis
1. Mehler reaction (MEHLER), EC 1.6.3.2
   H+ + NADPH + 0.5 O2 -> H2O + NADP+  (cytosol)
   Genes: ABID13_RS07050 or WP_007868332.1

Inositol phosphate metabolism
1. Myo Inositol 1 phosphate synthase (MI1PS), EC 5.5.1.4
   D-Glucose 6-phosphate -> 1D-myo-Inositol 1-phosphate  (cytosol)

1 2 Propanediol Catabolism
1. Methylmalonate-semialdehyde dehydrogenase (propanol) (MMSAD2), EC 1.2.1.87
   CoA + NAD+ + Propanal <-> H+ + NADH + Propanoyl-CoA  (cytosol)
   Genes: WP_007859750.1

Inositol Metabolism
1. Methylmalonate-semialdehyde dehydrogenase (malonic semialdehyde) (MMSAD3), EC 1.2.1.27
   CoA + Malonate semialdehyde + NAD+ -> Acetyl-CoA + CO2 + NADH  (cytosol)
   Genes: WP_007859750.1

Nicotinate and nicotinamide metabolism
1. NAPRTase (NAPRT), EC 2.4.2.11
   H+ + Nicotinate + 5-Phospho-alpha-D-ribose 1-diphosphate -> Nicotinate D-ribonucleotide + Diphosphate  (cytosol)
   Genes: ABID13_RS05030

Biomass and maintenance functions
1. Nucleoside-triphosphatase (ATP) (NTP1), EC 3.6.4.9
   ATP + H2O -> ADP + H+ + Phosphate  (cytosol)
   Genes: rsgA or dnaK or WP_007867413.1
2. ATP maintenance requirement (ATPM), EC 3.6.1.15, 3.6.1.3, 3.6.1.5
   ATP + H2O -> ADP + H+ + Phosphate  (cytosol)
   Genes: none (spontaneous)

Nitrate Reduction Pathway
1. Nitrite Reductase (hydroxylamine forming) (NTRIR5)
   5 H+ + Nitrite + 2 Ferredoxin (reduced form 4:2) -> H2O + 2 Ferredoxin (oxidized form 4:2) + Hydroxylamine  (cytosol)

Photorespiration/Glyoxylate Degredation
1. Oxalate decarboxylase (OXADC), EC 4.1.1.2
   H+ + Oxalate -> CO2 + Formate  (cytosol)
   Genes: WP_007869110.1

Gluconeogenesis
1. Pyruvate dehydrogenase (lipoamide) (PDHa), EC 1.2.4.1
   H+ + Pyruvate + Lipoamide -> CO2 + S-Acetyldihydrolipoamide  (cytosol)
   Genes: WP_007869444.1
2. Pyruvate dehydrogenase (dihydrolipoamide) reversible (PDHbr), EC 2.3.1.12
   CoA + S-Acetyldihydrolipoamide <-> Acetyl-CoA + Dihydrolipoamide  (cytosol)

TCA cycle
1. Pyruvate dehydrogenase (dihydrolipoamide dehydrogenase) reversible (PDHcr), EC 1.8.1.4
   NAD+ + Dihydrolipoamide -> H+ + NADH + Lipoamide  (cytosol)
   Genes: WP_007862333.1 or WP_007863015.1

Respiration
1. Polyphosphate kinase (PPK2r)
   ATP + Diphosphate -> ADP + Inorganic triphosphate  (cytosol)
   Genes: ABID13_RS08550 or WP_007863959.1
2. Polyphosphate kinase (PPKr)
   ATP + Phosphate -> ADP + Diphosphate  (cytosol)
   Genes: WP_007863959.1

Nucleotides and nucleic acids
1. Phosphoribosylaminoimidazole synthetase (PRAIS_1), EC 6.3.3.1
   ATP + 2-(Formamido)-N1-(5-phospho-D-ribosyl)acetamidine -> ADP + 5-amino-1-(5-phospho-D-ribosyl)imidazole + H+ + Phosphate  (cytosol)
   Genes: WP_040415519.1

Raffinose Metabolism
1. Raffinose hydrolyzing enzyme (RAFH), EC 3.2.1.26
   H2O + Raffinose -> D-Fructose + Melibiose  (cytosol)
   Genes: WP_007858504.1 or WP_007858660.1 or ABID13_RS02135 or ABID13_RS00315

Alternate Carbon source
1. Raffinose hydrolase (RAFHpp), EC 3.2.1.26
   H2O + Raffinose -> D-Fructose + Melibiose  (periplasm)
   Genes: ABID13_RS00315

Secondary transporters
1. D sorbitol transport in via proton symport (SBTt2)
   H+ [extracellular space] + D-Sorbitol [extracellular space] -> H+ [cytosol] + D-Sorbitol [cytosol]
   Genes: WP_007870208.1

Cofactor Metabolism
1. SHCHCS
   Isochorismate + Succinic semialdehyde -> 2-Succinyl-6-hydroxy-2,4-cyclohexadiene-1-carboxylate + Pyruvate  (cytosol)

SUCC transport
1. Succinate transport via ABC system (SUCCabc)
   ATP [cytosol] + H2O [cytosol] + Succinate [extracellular space] -> ADP [cytosol] + H+ [cytosol] + Phosphate [cytosol] + Succinate [cytosol]
   Genes: WP_007862696.1

FUM transport
1. Succinate:fumarate antiporter (SUCFUMt)
   Succinate [cytosol] + Fumarate [extracellular space] <-> Fumarate [cytosol] + Succinate [extracellular space]
   Genes: dcuC

Lipopolysaccharide biosynthesis
1. DTDP-4-dehydrorhamnose reductase (TDPDRRr), EC 1.1.1.133
   DTDP-L-rhamnose + NADP+ <-> DTDP-4-dehydro-6-deoxy-L-mannose + H+ + NADPH  (cytosol)
   Genes: WP_007866859.1

Cofactor and Prosthetic Group Metabolism
1. Hydrogen peroxide reductase (thioredoxin) (THIORDXi), EC 1.11.1.16
   Hydrogen peroxide + Reduced thioredoxin -> 2 H2O + Oxidized thioredoxin  (cytosol)
   Genes: (trxA and bcp) or (WP_007861598.1 and bcp) or (trxA and ahpC)